Subunit: PAM16
Organism: Homo sapiens

Predicted complexes listed under this subunit:
1. GCDH, PAM16 [hu.MAP2]
2. PAM16, DNAJC15 [hu.MAP3]
3. UMPS, NAMPT, GCDH, PAM16 [hu.MAP2]